FAD biosynthesis in Roseivivax jejudonensis

Class: Cofactor biosynthesis. Proteins placed by automatic annotation (unreviewed entries).

Sub-pathway: FAD from FMN
Step 1 of 1: FAD synthase (EC 2.7.7.2). Genes: ribF_2 (ROJ8625_03730, A0A1X7A603)
  FMN + ATP + H(+) = FAD + diphosphate [RHEA:17237]
Step 1 of 1: FAD synthase (EC 2.7.7.2); riboflavin kinase (EC 2.7.1.26). Genes: ribF_1 (ROJ8625_03074, A0A1X6ZT29)
  FMN + ATP + H(+) = FAD + diphosphate [RHEA:17237]
  riboflavin + ATP = FMN + ADP + H(+) [RHEA:14357]
